Carnitine biosynthesis in Elsinoe australis

Class: Amine and polyamine biosynthesis. Proteins placed by automatic annotation (unreviewed entries).

Member: trimethyllysine dioxygenase (EC 1.14.11.8). Genes: B9Z65_167 (A0A2P7Z7J2)
  N(6),N(6),N(6)-trimethyl-L-lysine + 2-oxoglutarate + O2 = (3S)-3-hydroxy-N(6),N(6),N(6)-trimethyl-L-lysine + succinate + CO2 [RHEA:14181]
